# Cellular respiration > glycolysis > cytosolic glycolysis > phosphoglycerate kinase

Organism: Aquilegia oxysepala
Source: MapMan bin assignment (PLAZA 5.0)

Genes assigned to this bin (1):
- Aqoxy1G01429

Identifier: 2.1.1.5
Parent bin: Cellular respiration > glycolysis > cytosolic glycolysis
